Organism: Marinomonas piezotolerans. Proteins placed by automatic annotation (unreviewed entries).

Sub-pathway: pyridoxal 5'-phosphate from pyridoxine 5'-phosphate
Step 1 of 1: pyridoxal 5'-phosphate synthase (EC 1.4.3.5). Genes: pdxH (DN730_12260, A0A370U847)
  pyridoxine 5'-phosphate + O2 = pyridoxal 5'-phosphate + H2O2 [RHEA:15149]
  pyridoxamine 5'-phosphate + O2 + H2O = pyridoxal 5'-phosphate + H2O2 + NH4(+) [RHEA:15817]

Pathway: pyridoxal 5'-phosphate salvage (cofactor metabolism) in Marinomonas piezotolerans.
